Sphingolipid metabolism in Penicillium expansum

Class: Lipid metabolism. Proteins placed by automatic annotation (unreviewed entries).

Other members. Genes: PEX2_087800 (A0A0A2HY01), PEX2_031400 (A0A0A2J210), PEX2_043890 (A0A0A2K7L8)
